Citric Acid Cycle in Carnobacterium pleistocenium FTR1
Subsystem of EMBL GEMs Carnobacterium pleistocenium FTR1, a genome-scale metabolic model of Carnobacterium pleistocenium FTR1. It holds 3 reactions and 5 genes.
The model file names no subsystems; reactions are grouped by the subsystem or pathway that their identifiers have in BiGG, VMH, KEGG or MetaCyc, so a group may be only a fragment of its pathway.

- Citrate → Acetate + Oxaloacetate in the cytosol. Citrate lyase (EC 4.1.3.6), encoded by WP_035051541.1 and WP_035051543.1 and WP_035051545.1.
- L-Malate + NAD+ ⇌ H+ + NADH + Oxaloacetate in the cytosol. Malate dehydrogenase (EC 1.1.1.37), encoded by WP_035051224.1 or WP_035052315.1.
- 2-Oxoglutarate + CoA + Ferredoxin (oxidized form 4:2) → CO2 + H+ + Succinyl-CoA + Ferredoxin (reduced form 4:2) in the cytosol. Ferredoxin oxidoreductase, no gene assigned.

Genes: WP_035051541.1, WP_035051543.1, WP_035051545.1, WP_035051224.1, WP_035052315.1